L-arginine biosynthesis in Paenalicyclobacillus macrosporangiidus

Class: Amino-acid biosynthesis. Proteins placed by automatic annotation (unreviewed entries).

Sub-pathway: N(2)-acetyl-L-ornithine from L-glutamate
Step 1 of 4: amino-acid N-acetyltransferase (EC 2.3.1.1); glutamate N-acetyltransferase (EC 2.3.1.35). Genes: argJ (SAMN05421543_11615, A0A1I7KH90)
  L-glutamate + acetyl-CoA = N-acetyl-L-glutamate + CoA + H(+) [RHEA:24292]
  N(2)-acetyl-L-ornithine + L-glutamate = N-acetyl-L-glutamate + L-ornithine [RHEA:15349]
Step 3 of 4: N-acetyl-gamma-glutamyl-phosphate reductase (EC 1.2.1.38). Genes: argC (SAMN05421543_12044, A0A1I7KWL9)
  N-acetyl-L-glutamate 5-semialdehyde + phosphate + NADP(+) = N-acetyl-L-glutamyl 5-phosphate + NADPH + H(+) [RHEA:21588]
Step 4 of 4: acetylornithine transaminase (EC 2.6.1.11). Genes: argD (SAMN05421543_12046, A0A1I7KWR0)
  N(2)-acetyl-L-ornithine + 2-oxoglutarate = N-acetyl-L-glutamate 5-semialdehyde + L-glutamate [RHEA:18049]

Sub-pathway: carbamoyl phosphate from bicarbonate
Step 1 of 1: carbamoyl-phosphate synthase (glutamine-hydrolyzing) (EC 6.3.5.5). Genes: carA (SAMN05421543_10454, A0A1I7H995)
  hydrogencarbonate + L-glutamine + 2 ATP + H2O = carbamoyl phosphate + L-glutamate + 2 ADP + phosphate + 2 H(+) [RHEA:18633]
  L-glutamine + H2O = L-glutamate + NH4(+) [RHEA:15889]
Step 1 of 1: carbamoyl-phosphate synthase (glutamine-hydrolyzing) (EC 6.3.5.5); carbamoyl-phosphate synthase (ammonia) (EC 6.3.4.16). Genes: carB (SAMN05421543_10453, A0A1I7H970)
  hydrogencarbonate + L-glutamine + 2 ATP + H2O = carbamoyl phosphate + L-glutamate + 2 ADP + phosphate + 2 H(+) [RHEA:18633]
  hydrogencarbonate + NH4(+) + 2 ATP = carbamoyl phosphate + 2 ADP + phosphate + 2 H(+) [RHEA:18029]

Sub-pathway: L-arginine from L-ornithine and carbamoyl phosphate
Step 2 of 3: argininosuccinate synthase (EC 6.3.4.5). Genes: argG (SAMN05421543_12050, A0A1I7KWR7)
  L-citrulline + L-aspartate + ATP = 2-(N(omega)-L-arginino)succinate + AMP + diphosphate + H(+) [RHEA:10932]
Step 3 of 3: argininosuccinate lyase (EC 4.3.2.1). Genes: argH (SAMN05421543_10334, A0A1I7GSM5), argH (SAMN05421543_12051, A0A1I7KWV2)
  2-(N(omega)-L-arginino)succinate = fumarate + L-arginine [RHEA:24020]

Not placed at a step:
Other members. Genes: argR (SAMN05421543_102151, A0A1I7GDH9)
